AMP biosynthesis via de novo pathway in Peromyscus maniculatus bairdii

Class: Purine metabolism. Proteins placed by automatic annotation (unreviewed entries).

Sub-pathway: AMP from IMP
Step 1 of 2: adenylosuccinate synthase (EC 6.3.4.4). Genes: ADSSL1 (A0A8C8T3U3), ENSPEMG00000021712.2 (A0A8C8U5B2), ADSS (A0A8C8VV13)
  IMP + L-aspartate + GTP = N(6)-(1,2-dicarboxyethyl)-AMP + GDP + phosphate + 2 H(+) [RHEA:15753]
Step 2 of 2: adenylosuccinate lyase (EC 4.3.2.2). Genes: Adsl (A0A8C8TU16)
  N(6)-(1,2-dicarboxyethyl)-AMP = fumarate + AMP [RHEA:16853]
  (2S)-2-[5-amino-1-(5-phospho-beta-D-ribosyl)imidazole-4-carboxamido]succinate = 5-amino-1-(5-phospho-beta-D-ribosyl)imidazole-4-carboxamide + fumarate [RHEA:23920]
Step 2 of 2: adenylosuccinate lyase (EC 4.3.2.2). Genes: Adsl (A0A8C8TT54)
  (2S)-2-[5-amino-1-(5-phospho-beta-D-ribosyl)imidazole-4-carboxamido]succinate = 5-amino-1-(5-phospho-beta-D-ribosyl)imidazole-4-carboxamide + fumarate [RHEA:23920]
  N(6)-(1,2-dicarboxyethyl)-AMP = fumarate + AMP [RHEA:16853]
